Organism: Fusarium pseudograminearum CS3096. Proteins placed by automatic annotation (unreviewed entries).

Sub-pathway: L-threonine from L-aspartate
Step 2 of 5: aspartate-semialdehyde dehydrogenase (EC 1.2.1.11). Genes: FPSE_05758 (K3W0F3)
  L-aspartate 4-semialdehyde + phosphate + NADP(+) = 4-phospho-L-aspartate + NADPH + H(+) [RHEA:24284]
Step 3 of 5: homoserine dehydrogenase (EC 1.1.1.3). Genes: FPSE_09679 (K3VCM2)
  L-homoserine + NADP(+) = L-aspartate 4-semialdehyde + NADPH + H(+) [RHEA:15761]
Step 4 of 5: homoserine kinase (EC 2.7.1.39). Genes: FPSE_03662 (K3VMA1)
  L-homoserine + ATP = O-phospho-L-homoserine + ADP + H(+) [RHEA:13985]

Pathway: L-threonine biosynthesis (amino-acid biosynthesis) in Fusarium pseudograminearum CS3096.
